EMBL GEMs Salinicoccus alkaliphilus DSM 16010: Fatty acid synthesis
Organism: Salinicoccus alkaliphilus DSM 16010
3 reactions and 2 genes.
The model file names no subsystems; reactions are grouped by the subsystem or pathway that their identifiers have in BiGG, VMH, KEGG or MetaCyc, so a group may be only a fragment of its pathway.

- Acetyl-CoA + 23 H+ + 8 Malonyl-CoA + 16 NADPH → 8 CO2 + 9 CoA + 7 H2O + 16 NADP+ + Octadecanoate (n-C18:0) in the cytosol. B-ketoacyl synthetase (octadecanoate) (EC 2.3.1.41), encoded by WP_072710045.1 and WP_072710046.1.
- Acetyl-CoA + 22 H+ + 8 Malonyl-CoA + 15 NADPH → 8 CO2 + 9 CoA + 7 H2O + 15 NADP+ + Octadecenoate (n-C18:1) in the cytosol. B-ketoacyl synthetase (n-C18:1), encoded by WP_072710045.1 and WP_072710046.1.
- Acetyl-CoA + 19 H+ + 7 Malonyl-CoA + 13 NADPH → 7 CO2 + 8 CoA + 6 H2O + Hexadecenoate (n-C16:1) + 13 NADP+ in the cytosol. B-ketoacyl synthetase (n-C16:1), encoded by WP_072710045.1 and WP_072710046.1.